Pathway: Leishmaniasis - Physeter macrocephalus (sperm whale)
KEGG pathway pcad05140
Organism: Physeter macrocephalus (sperm whale) (Eukaryotes > Animals > Mammals > Artiodactyla)
The steps and any description are KEGG's general ones. This genome's genes are matched to them by orthology.
Class: Human Diseases > Infectious disease: parasitic

## Interactions and regulation (reference wiring, genes placed by orthology)
  TLR4/TLR2 activates MYD88.
  TLR4/TLR2 indirectly activates NOS2.
  MYD88 activates IRAK1/IRAK4.
  IRAK1/IRAK4 activates TRAF6.
  TRAF6 activates the complex of TAB1/TAB2 + MAP3K7.
  The complex of TAB1/TAB2 + MAP3K7 indirectly phosphorylates NFKBIB/NFKBIA.
  NFKBIB/NFKBIA dissociates from NFKB1/RELA.
  NFKB1/RELA induces expression of IL1A, IL1B, IL12A/IL12B and TNF.
  NOS2 activates Nitric oxide.
  IL4 indirectly inhibits NOS2.
  IL10 indirectly inhibits NOS2.
  C3 binds ITGB2/102987095 [ITGAM].
  ITGB2/102987095 [ITGAM] indirectly activates PTGS2.
  PTGS2 activates Prostaglandin E2.
  TGFB1/TGFB2/TGFB3 indirectly inhibits NOS2.
  112062432 [FCGR2A]/102990877 [FCGR3] indirectly activates MAPK12 group (MAPK12, MAPK11, MAPK14, MAPK13) and PTGS2.
  MAPK12 group induces expression of NOS2 and IL12A/IL12B.
  EEF1A2 group (EEF1A2, EEF1A1, 102984890 [EEF1A], 102986325 [EEF1A], 102990102 [EEF1A], 102993431 [EEF1A], 114484313 [EEF1A]) activates PTPN6.
  PTPN6 inhibits MAPK1/MAPK3 and JAK1/JAK2 by dephosphorylation.
  MAPK1/MAPK3 activates ELK1 and JUN by phosphorylation.
  ELK1 induces expression of FOS.
  JAK1/JAK2 activates STAT1 by phosphorylation.
  STAT1 induces expression of NOS2, IL12A/IL12B and 102973764 [MHC2] group (102973764 [MHC2], 102973944 [MHC2], 102974479 [MHC2], 102976012 [MHC2], 102976287 [MHC2], 102978546 [MHC2], 102992942 [MHC2], 102994322 [MHC2], 102994605 [MHC2]).
  N-Acylsphingosine inhibits PRKCB.
  N-Acylsphingosine indirectly inhibits MAPK1/MAPK3.
  PRKCB activates the complex of NCF2 + NCF4 + NCF1.
  PRKCB activates MAPK1/MAPK3 by phosphorylation.
  The complex of NCF2 + NCF4 + NCF1 dissociates from the complex of CYBB + CYBA.
  IFNG binds the complex of IFNGR1 + IFNGR2.
  The complex of IFNGR1 + IFNGR2 binds JAK1/JAK2.
  The complex of IFNGR1 + IFNGR2 indirectly induces expression of MARCKSL1.

## Genes
  NFKB1 (102981135): nuclear factor NF-kappa-B p105 subunit isoform X1 [K02580]
  NFKBIB (102995931): NF-kappa-B inhibitor beta [K02581]
  TNF (102983069): tumor necrosis factor [K03156]
  TRAF6 (102993207): TNF receptor-associated factor 6 isoform X2 [K03175; EC 2.3.2.27]
  EEF1A2 (102976572): elongation factor 1-alpha 2 [K03231]
  102984890: elongation factor 1-alpha 1-like [K03231]
  EEF1A1 (102986013): elongation factor 1-alpha 1 [K03231]
  102986325: LOW QUALITY PROTEIN: elongation factor 1-alpha 1-like [K03231]
  102990102: LOW QUALITY PROTEIN: elongation factor 1-alpha 1 [K03231]
  102993431: LOW QUALITY PROTEIN: elongation factor 1-alpha 1-like [K03231]
  114484313: LOW QUALITY PROTEIN: elongation factor 1-alpha 1-like [K03231]
  C3 (102979432): complement C3 [K03990]
  MAPK1 (102984305): mitogen-activated protein kinase 1 [K04371; EC 2.7.11.24]
  MAPK3 (102989074): mitogen-activated protein kinase 3 [K04371; EC 2.7.11.24]
  ELK1 (102976778): ETS domain-containing protein Elk-1 [K04375]
  FOS (102982453): protein c-Fos [K04379]
  IL1A (102993910): interleukin-1 alpha [K04383]
  TAB1 (102983590): TGF-beta-activated kinase 1 and MAP3K7-binding protein 1 isoform X3 [K04403]
  TAB2 (102996495): TGF-beta-activated kinase 1 and MAP3K7-binding protein 2 isoform X1 [K04404]
  MAP3K7 (102995727): mitogen-activated protein kinase kinase kinase 7 isoform X1 [K04427; EC 2.7.11.25]
  MAPK12 (102977531): mitogen-activated protein kinase 12 isoform X3 [K04441; EC 2.7.11.24]
  MAPK11 (102977994): mitogen-activated protein kinase 11 isoform X1 [K04441; EC 2.7.11.24]
  MAPK14 (102989111): mitogen-activated protein kinase 14 isoform X1 [K04441; EC 2.7.11.24]
  MAPK13 (102990302): mitogen-activated protein kinase 13 isoform X3 [K04441; EC 2.7.11.24]
  JAK2 (102978811): tyrosine-protein kinase JAK2 isoform X2 [K04447; EC 2.7.10.2]
  JUN (102975458): transcription factor Jun [K04448]
  IL1B (102994188): interleukin-1 beta [K04519]
  IFNG (102981551): interferon gamma [K04687]
  MYD88 (102974002): myeloid differentiation primary response protein MyD88 isoform X1 [K04729]
  IRAK1 (112062410): interleukin-1 receptor-associated kinase 1 [K04730; EC 2.7.11.1]
  IRAK4 (102982312): interleukin-1 receptor-associated kinase 4 isoform X1 [K04733; EC 2.7.11.1]
  NFKBIA (102973672): NF-kappa-B inhibitor alpha [K04734]
  RELA (102974198): transcription factor p65 isoform X1 [K04735]
  IFNGR1 (102977921): interferon gamma receptor 1 [K05132]
  IFNGR2 (102997040): interferon gamma receptor 2 isoform X2 [K05133]
  IL12A (102982335): interleukin-12 subunit alpha [K05406]
  IL12B (102980587): interleukin-12 subunit beta [K05425]
  IL4 (102983897): interleukin-4 [K05430]
  IL10 (102973585): interleukin-10 [K05443]
  PTPN6 (102989908): tyrosine-protein phosphatase non-receptor type 6 isoform X1 [K05697; EC 3.1.3.48]
  ITGB1 (102984702): integrin beta-1 isoform X2 [K05719]
  102987095: integrin alpha-M [K06461]
  102990877: low affinity immunoglobulin gamma Fc region receptor III-A isoform X1 [K06463]
  ITGB2 (102983789): integrin beta-2 [K06464]
  112062432: low affinity immunoglobulin gamma Fc region receptor II-like [K06472]
  ITGA4 (102977938): integrin alpha-4 [K06483]
  102973764: MHC class II antigen [K06752]
  102973944: MHC class II antigen [K06752]
  102974479: MHC class II antigen [K06752]
  102976012: MHC class II antigen [K06752]
  102976287: MHC class II antigen [K06752]
  102978546: MHC class II antigen [K06752]
  102992942: MHC class II antigen [K06752]
  102994322: MHC class II antigen [K06752]
  102994605: MHC class II antigen [K06752]
  CYBA (102973615): cytochrome b-245 light chain [K08009]
  NCF2 (102987030): neutrophil cytosol factor 2 isoform X1 [K08010]
  NCF1 (102982542): neutrophil cytosol factor 1 isoform X2 [K08011]
  NCF4 (102993692): neutrophil cytosol factor 4 [K08012]
  TLR2 (102976342): toll-like receptor 2 [K10159]
  TLR4 (102983076): toll-like receptor 4 isoform X1 [K10160]
  JAK1 (102988182): tyrosine-protein kinase JAK1 [K11217; EC 2.7.10.2]
  STAT1 (102977655): signal transducer and activator of transcription 1-alpha/beta isoform X1 [K11220]
  PTGS2 (102982708): prostaglandin G/H synthase 2 [K11987; EC 1.14.99.1]
  NOS2 (102990905): nitric oxide synthase, inducible isoform X1 [K13241; EC 1.14.13.39]
  TGFB1 (102975643): transforming growth factor beta-1 proprotein isoform X1 [K13375]
  TGFB2 (102993033): transforming growth factor beta-2 proprotein isoform X1 [K13376]
  TGFB3 (102977345): transforming growth factor beta-3 proprotein [K13377]
  MARCKSL1 (102974288): MARCKS-related protein [K13536]
  PRKCB (102974383): protein kinase C beta type [K19662; EC 2.7.11.13]
  CYBB (102993493): cytochrome b-245 heavy chain [K21421; EC 1.-.-.-]
